Glycolysis in Longimicrobium terrae

Class: Carbohydrate degradation. Proteins placed by automatic annotation (unreviewed entries).

Sub-pathway: D-glyceraldehyde 3-phosphate and glycerone phosphate from D-glucose
Step 2 of 4: glucose-6-phosphate isomerase (EC 5.3.1.9). Genes: pgi (HNQ61_005427, A0A841H7S8)
  alpha-D-glucose 6-phosphate = beta-D-fructose 6-phosphate [RHEA:11816]
Step 3 of 4: 6-phosphofructokinase (EC 2.7.1.11). Genes: pfkA (HNQ61_003478, A0A841H1H2)
  beta-D-fructose 6-phosphate + ATP = beta-D-fructose 1,6-bisphosphate + ADP + H(+) [RHEA:16109]

Sub-pathway: D-glyceraldehyde 3-phosphate from glycerone phosphate
Step 1 of 1: triose-phosphate isomerase (EC 5.3.1.1). Genes: tpiA (HNQ61_004626, A0A841H4L8)
  D-glyceraldehyde 3-phosphate = dihydroxyacetone phosphate [RHEA:18585]

Sub-pathway: pyruvate from D-glyceraldehyde 3-phosphate
Step 2 of 5: phosphoglycerate kinase (EC 2.7.2.3). Genes: pgk (HNQ61_004627, A0A841H4B0)
  (2R)-3-phosphoglycerate + ATP = (2R)-3-phospho-glyceroyl phosphate + ADP [RHEA:14801]
Step 3 of 5: phosphoglycerate mutase (2,3-diphosphoglycerate-dependent) (EC 5.4.2.11); phosphoglycerate mutase (2,3-diphosphoglycerate-independent) (EC 5.4.2.12). Genes: gpmI (HNQ61_001619, A0A841GR14)
  (2R)-2-phosphoglycerate = (2R)-3-phosphoglycerate [RHEA:15901]
Step 4 of 5: phosphopyruvate hydratase (EC 4.2.1.11). Genes: eno (HNQ61_001879, A0A841GSK1)
  (2R)-2-phosphoglycerate = phosphoenolpyruvate + H2O [RHEA:10164]
Step 5 of 5: pyruvate kinase (EC 2.7.1.40). Genes: HNQ61_005429 (A0A841H6G7)
  pyruvate + ATP = phosphoenolpyruvate + ADP + H(+) [RHEA:18157]
